# Aminoacyl-tRNA biosynthesis - Sphingomonas nostoxanthinifaciens
KEGG pathway snos00970
Organism: Sphingomonas nostoxanthinifaciens (Prokaryotes > Bacteria > Alphaproteobacteria > Sphingomonas)
Projected from a reference pathway through KEGG orthologs, so not all of it need apply to this organism.
Only part of this genome's gene assignments is listed here.
Class: Genetic Information Processing > Translation

[Reactions]
L-Tyrosine => L-Tyrosyl-tRNA(Tyr). ATP + L-Tyrosine + tRNA(Tyr) <=> AMP + Diphosphate + L-Tyrosyl-tRNA(Tyr) (R02918, EC 6.1.1.1). Catalysed by tyrosyl-tRNA synthetase: tyrS (K8P63_09715).
L-Alanine => L-Alanyl-tRNA. ATP + L-Alanine + tRNA(Ala) <=> AMP + Diphosphate + L-Alanyl-tRNA (R03038, EC 6.1.1.7). Catalysed by alanyl-tRNA synthetase: alaS (K8P63_08690).
L-Arginine => L-Arginyl-tRNA(Arg). ATP + L-Arginine + tRNA(Arg) <=> AMP + Diphosphate + L-Arginyl-tRNA(Arg) (R03646, EC 6.1.1.19). Catalysed by arginyl-tRNA synthetase: argS (K8P63_00950).
L-Asparaginyl-tRNA(Asn) => L-Aspartyl-tRNA(Asn). L-Asparaginyl-tRNA(Asn) + L-Glutamate + Orthophosphate + ADP <=> L-Aspartyl-tRNA(Asn) + L-Glutamine + ATP + H2O (R04212, EC 6.3.5.6). Catalysed by aspartyl-tRNA(Asn)/glutamyl-tRNA(Gln) amidotransferase subunit A: gatA (K8P63_01130); aspartyl-tRNA(Asn)/glutamyl-tRNA(Gln) amidotransferase subunit B: gatB (K8P63_18700); aspartyl-tRNA(Asn)/glutamyl-tRNA(Gln) amidotransferase subunit C: gatC (K8P63_01125).
L-Cysteine => L-Cysteinyl-tRNA(Cys). ATP + L-Cysteine + tRNA(Cys) <=> AMP + Diphosphate + L-Cysteinyl-tRNA(Cys) (R03650, EC 6.1.1.16). Catalysed by cysteinyl-tRNA synthetase: cysS (K8P63_03135).
Glutaminyl-tRNA => L-Glutamyl-tRNA(Gln). Glutaminyl-tRNA + L-Glutamate + Orthophosphate + ADP <=> L-Glutamyl-tRNA(Gln) + L-Glutamine + ATP + H2O (R03905, EC 6.3.5.7). Catalysed by aspartyl-tRNA(Asn)/glutamyl-tRNA(Gln) amidotransferase subunit A: gatA; aspartyl-tRNA(Asn)/glutamyl-tRNA(Gln) amidotransferase subunit B: gatB; aspartyl-tRNA(Asn)/glutamyl-tRNA(Gln) amidotransferase subunit C: gatC.
Glycine => Glycyl-tRNA(Gly). ATP + Glycine + tRNA(Gly) <=> AMP + Diphosphate + Glycyl-tRNA(Gly) (R03654, EC 6.1.1.14). Catalysed by glycyl-tRNA synthetase alpha chain: K8P63_01780; glycyl-tRNA synthetase beta chain: glyS (K8P63_01775).
L-Histidine => L-Histidyl-tRNA(His). ATP + L-Histidine + tRNA(His) <=> AMP + Diphosphate + L-Histidyl-tRNA(His) (R03655, EC 6.1.1.21). Catalysed by histidyl-tRNA synthetase: hisS (K8P63_17585).
L-Isoleucine => L-Isoleucyl-tRNA(Ile). ATP + L-Isoleucine + tRNA(Ile) <=> AMP + Diphosphate + L-Isoleucyl-tRNA(Ile) (R03656, EC 6.1.1.5). Catalysed by isoleucyl-tRNA synthetase: ileS (K8P63_01340).
L-Leucine => L-Leucyl-tRNA. ATP + L-Leucine + tRNA(Leu) <=> AMP + Diphosphate + L-Leucyl-tRNA (R03657, EC 6.1.1.4). Catalysed by leucyl-tRNA synthetase: leuS (K8P63_18770).
L-Lysine => L-Lysyl-tRNA. ATP + L-Lysine + tRNA(Lys) <=> AMP + Diphosphate + L-Lysyl-tRNA (R03658, EC 6.1.1.6). Catalysed by lysyl-tRNA synthetase, class I: K8P63_00425.
L-Methionine => L-Methionyl-tRNA. ATP + L-Methionine + tRNA(Met) <=> AMP + Diphosphate + L-Methionyl-tRNA (R03659, EC 6.1.1.10). Catalysed by methionyl-tRNA synthetase: metG (K8P63_10295).
L-Methionyl-tRNA + 10-Formyltetrahydrofolate <=> Tetrahydrofolate + N-Formylmethionyl-tRNA (R03940, EC 2.1.2.9). Catalysed by methionyl-tRNA formyltransferase: fmt (K8P63_03980).
L-Phenylalanine => L-Phenylalanyl-tRNA(Phe). ATP + L-Phenylalanine + tRNA(Phe) <=> AMP + Diphosphate + L-Phenylalanyl-tRNA(Phe) (R03660, EC 6.1.1.20). Catalysed by phenylalanyl-tRNA synthetase alpha chain: pheS (K8P63_02850); phenylalanyl-tRNA synthetase beta chain: pheT (K8P63_02855).
L-Proline => L-Prolyl-tRNA(Pro). ATP + L-Proline + tRNA(Pro) <=> AMP + Diphosphate + L-Prolyl-tRNA(Pro) (R03661, EC 6.1.1.15). Catalysed by prolyl-tRNA synthetase: K8P63_02530.
L-Serine => L-Seryl-tRNA(Ser). ATP + L-Serine + tRNA(Ser) <=> AMP + Diphosphate + L-Seryl-tRNA(Ser) (R03662, EC 6.1.1.11). Catalysed by seryl-tRNA synthetase: serS (K8P63_10870).
L-Threonine => L-Threonyl-tRNA(Thr). ATP + L-Threonine + tRNA(Thr) <=> AMP + Diphosphate + L-Threonyl-tRNA(Thr) (R03663, EC 6.1.1.3). Catalysed by threonyl-tRNA synthetase: thrS (K8P63_17770).
L-Tryptophan => L-Tryptophanyl-tRNA(Trp). ATP + L-Tryptophan + tRNA(Trp) <=> AMP + Diphosphate + L-Tryptophanyl-tRNA(Trp) (R03664, EC 6.1.1.2). Catalysed by tryptophanyl-tRNA synthetase: trpS (K8P63_18120).
L-Valine => L-Valyl-tRNA(Val). ATP + L-Valine + tRNA(Val) <=> AMP + Diphosphate + L-Valyl-tRNA(Val) (R03665, EC 6.1.1.9). Catalysed by valyl-tRNA synthetase: K8P63_09100.
L-Aspartate => L-Aspartyl-tRNA(Asp). tRNA(Asp) + L-Aspartate + ATP <=> L-Aspartyl-tRNA(Asp) + Diphosphate + AMP (R05577, EC 6.1.1.12). Catalysed by aspartyl-tRNA synthetase: aspS (K8P63_16290).
L-Glutamate => L-Glutamyl-tRNA(Glu). tRNA(Glu) + L-Glutamate + ATP <=> L-Glutamyl-tRNA(Glu) + Diphosphate + AMP (R05578, EC 6.1.1.17). Catalysed by glutamyl-tRNA synthetase: K8P63_00915, gltX (K8P63_08800).
L-Serine => L-Seryl-tRNA(Sec). ATP + L-Serine + tRNA(Sec) <=> AMP + Diphosphate + L-Seryl-tRNA(Sec) (R08218, EC 6.1.1.11). Catalysed by seryl-tRNA synthetase: serS.

[Other genes on the map]
K8P63_17255: tRNA-Ile [K14227]
